Organism: Marchantia polymorpha
Source: MapMan bin assignment (MapMan store resource 538)

Genes assigned to this bin (1):
- mapoly0176s0015

MapMan bin: Protein translocation > nucleus > nucleocytoplasmic transport > nuclear transport receptor activities > import karyopherin (IMB5)
Identifier: 23.5.2.1.5
Parent bin: Protein translocation > nucleus > nucleocytoplasmic transport > nuclear transport receptor activities
